NAD(+) biosynthesis in Oceanobacillus oncorhynchi

Class: Cofactor biosynthesis. Proteins placed by automatic annotation (unreviewed entries).

Sub-pathway: nicotinate D-ribonucleotide from nicotinate
Step 1 of 1: nicotinate phosphoribosyltransferase (EC 6.3.4.21). Genes: pncB2 (BN997_02068, A0A0A1MR88)
  5-phospho-alpha-D-ribose 1-diphosphate + nicotinate + ATP + H2O = nicotinate beta-D-ribonucleotide + ADP + phosphate + diphosphate [RHEA:36163]

Sub-pathway: deamido-NAD(+) from nicotinate D-ribonucleotide
Step 1 of 1: nicotinate-nucleotide adenylyltransferase (EC 2.7.7.18). Genes: nadD (BN997_04155, A0A0A1MXV0)
  nicotinate beta-D-ribonucleotide + ATP + H(+) = deamido-NAD(+) + diphosphate [RHEA:22860]

Sub-pathway: NAD(+) from deamido-NAD(+) (ammonia route)
Step 1 of 1: NAD(+) synthase (EC 6.3.1.5). Genes: nadE_1 (BN997_02069, A0A0A1MA40)
  deamido-NAD(+) + NH4(+) + ATP = AMP + diphosphate + NAD(+) + H(+) [RHEA:21188]

Sub-pathway: quinolinate from L-kynurenine
Step 2 of 3: kynureninase (EC 3.7.1.3). Genes: kynU (BN997_02695, A0A0A1MT50)
  L-kynurenine + H2O = anthranilate + L-alanine + H(+) [RHEA:16813]
  3-hydroxy-L-kynurenine + H2O = 3-hydroxyanthranilate + L-alanine + H(+) [RHEA:25143]
